A KEGG organism pathway
Organism: Necator americanus (New World hookworm) (Eukaryotes > Animals > other Ecdysozoa > Nematodes)
The steps and any description are KEGG's general ones. This genome's genes are matched to them by orthology.

[Reaction sequence 1]
(1) beta-D-Glucose 6-phosphate => D-Glucono-1,5-lactone 6-phosphate. beta-D-Glucose 6-phosphate + NADP+ <=> D-Glucono-1,5-lactone 6-phosphate + NADPH + H+ (R02736, EC 1.1.1.363, 1.1.1.49). Catalysed by glucose-6-phosphate 1-dehydrogenase: NECAME_05410. Alternatively: beta-D-Glucose 6-phosphate + NAD+ <=> D-Glucono-1,5-lactone 6-phosphate + NADH + H+ (R10907, EC 1.1.1.363). Catalysed by glucose-6-phosphate 1-dehydrogenase: NECAME_05410.
(2) D-Glucono-1,5-lactone 6-phosphate => 6-Phospho-D-gluconate. D-Glucono-1,5-lactone 6-phosphate + H2O <=> 6-Phospho-D-gluconate (R02035, EC 3.1.1.31). Catalysed by 6-phosphogluconolactonase: NECAME_12660.
(3) 6-Phospho-D-gluconate => D-Ribulose 5-phosphate. 6-Phospho-D-gluconate + NADP+ <=> D-Ribulose 5-phosphate + CO2 + NADPH + H+ (R01528, EC 1.1.1.44). Catalysed by 6-phosphogluconate dehydrogenase: NECAME_14992. Alternatively: 6-Phospho-D-gluconate + NAD+ <=> D-Ribulose 5-phosphate + CO2 + NADH + H+ (R10221, EC 1.1.1.343). Catalysed by 6-phosphogluconate dehydrogenase: NECAME_14992.

[Reaction sequence 2 (genes listed for only part of it)]
(1) beta-D-Glucose 6-phosphate => D-Glucono-1,5-lactone 6-phosphate. Reaction R02736 (NECAME_05410), as in step 1 of reaction sequence 1. Alternatively: Reaction R10907 (NECAME_05410), as in step 1 of reaction sequence 1.
(2) D-Glucono-1,5-lactone 6-phosphate => 6-Phospho-D-gluconate. Reaction R02035 (NECAME_12660), as in step 2 of reaction sequence 1.
(3) 6-Phospho-D-gluconate => D-Ribulose 5-phosphate. Reaction R01528 (NECAME_14992), as in step 3 of reaction sequence 1. Alternatively: Reaction R10221 (NECAME_14992), as in step 3 of reaction sequence 1.
(4) D-Ribulose 5-phosphate <=> D-Xylulose 5-phosphate (R01529, EC 5.1.3.1). Catalysed by ribulose-phosphate 3-epimerase: NECAME_13228.
(5) From the product of step 3: D-Ribulose 5-phosphate <=> D-Ribose 5-phosphate. Reaction R01056. No gene is listed for this step.
(6) D-Ribose 5-phosphate + D-Xylulose 5-phosphate <=> Sedoheptulose 7-phosphate + D-Glyceraldehyde 3-phosphate. Reaction R01641. No gene is listed for this step.
(7) Sedoheptulose 7-phosphate + D-Glyceraldehyde 3-phosphate <=> D-Erythrose 4-phosphate + D-Fructose 6-phosphate (R08575, EC 2.2.1.2). Catalysed by transaldolase: NECAME_10328.
(8) D-Erythrose 4-phosphate + D-Xylulose 5-phosphate <=> D-Fructose 6-phosphate + D-Glyceraldehyde 3-phosphate. Reaction R01067. No gene is listed for this step.
(9) D-Fructose 6-phosphate <=> alpha-D-Glucose 6-phosphate. alpha-D-Glucose 6-phosphate <=> D-Fructose 6-phosphate (R13199, EC 5.3.1.9). Catalysed by glucose-6-phosphate isomerase: NECAME_16422.
(10) alpha-D-Glucose 6-phosphate <=> beta-D-Glucose 6-phosphate (R02739, EC 5.3.1.9). Catalysed by glucose-6-phosphate isomerase: NECAME_16422.

[Further reactions]
  D-Fructose 6-phosphate => D-Fructose 1,6-bisphosphate. ATP + D-Fructose 6-phosphate <=> ADP + D-Fructose 1,6-bisphosphate (R00756, EC 2.7.1.11). Catalysed by 6-phosphofructokinase 1: NECAME_01086.
  D-Fructose 1,6-bisphosphate <=> D-Glyceraldehyde 3-phosphate. D-Fructose 1,6-bisphosphate <=> Glycerone phosphate + D-Glyceraldehyde 3-phosphate (R01068, EC 4.1.2.13). Catalysed by fructose-bisphosphate aldolase, class I: NECAME_10023, NECAME_15515.
  D-Ribose 5-phosphate <=> 5-Phospho-alpha-D-ribose 1-diphosphate. ATP + D-Ribose 5-phosphate <=> AMP + 5-Phospho-alpha-D-ribose 1-diphosphate (R01049, EC 2.7.6.1). Catalysed by ribose-phosphate pyrophosphokinase: NECAME_16203.
  D-Fructose 1,6-bisphosphate => D-Fructose 6-phosphate. D-Fructose 1,6-bisphosphate + H2O <=> D-Fructose 6-phosphate + Orthophosphate (R00762, EC 3.1.3.11). Catalysed by fructose-1,6-bisphosphatase I: NECAME_00137.
  alpha-D-Glucose 6-phosphate <=> beta-D-Fructose 6-phosphate (R02740, EC 5.3.1.9). Catalysed by glucose-6-phosphate isomerase: NECAME_16422.
  D-Gluconic acid => 6-Phospho-D-gluconate. ATP + D-Gluconic acid <=> ADP + 6-Phospho-D-gluconate (R01737, EC 2.7.1.12). Catalysed by gluconokinase: NECAME_11407.
  D-Ribose <=> D-Ribose 5-phosphate. ATP + D-Ribose <=> ADP + D-Ribose 5-phosphate (R01051, EC 2.7.1.15). Catalysed by ribokinase: NECAME_08724.
  alpha-D-Ribose 1-phosphate <=> D-Ribose 5-phosphate (R01057, EC 5.4.2.2, 5.4.2.7). Catalysed by phosphoglucomutase: NECAME_08877; phosphoglucomutase / phosphopentomutase: NECAME_15576.
  2-Deoxy-D-ribose 1-phosphate <=> 2-Deoxy-D-ribose 5-phosphate (R02749, EC 5.4.2.7). Catalysed by phosphoglucomutase / phosphopentomutase: NECAME_15576.
  2-Deoxy-D-ribose 5-phosphate <=> D-Glyceraldehyde 3-phosphate. 2-Deoxy-D-ribose 5-phosphate <=> D-Glyceraldehyde 3-phosphate + Acetaldehyde (R01066, EC 4.1.2.4). Catalysed by deoxyribose-phosphate aldolase: NECAME_06663.
  Deoxyribose <=> 2-Deoxy-D-ribose 5-phosphate. 2-Deoxy-D-ribose 5-phosphate + ADP <=> Deoxyribose + ATP (R02750, EC 2.7.1.15). Catalysed by ribokinase: NECAME_08724.

[Other genes on the map]
  NECAME_15364: ribose 5-phosphate isomerase

This pathway is Pentose phosphate pathway - Necator americanus (New World hookworm).
KEGG pathway nai00030
Class: Metabolism > Carbohydrate metabolism

[Modules complete in this genome]
  PRPP biosynthesis, ribose-5P => PRPP (M00005)
  Pentose phosphate pathway, oxidative phase, glucose-6P => ribulose-5P (M00006)
